TRNA-queuosine biosynthesis in Roseovarius litoreus

Class: tRNA modification. Proteins placed by automatic annotation (unreviewed entries).

Member: preQ1 synthase (EC 1.7.1.13). Genes: queF (SAMN05443432_10438, A0A1M7F416)
  7-aminomethyl-7-carbaguanine + 2 NADP(+) = 7-cyano-7-carbaguanine + 2 NADPH + 3 H(+) [RHEA:13409]
Member: tRNA-guanosine(34) preQ1 transglycosylase (EC 2.4.2.29). Genes: tgt (SAMN05443432_107185, A0A1M7ISX9)
  7-aminomethyl-7-carbaguanine + guanosine(34) in tRNA = 7-aminomethyl-7-carbaguanosine(34) in tRNA + guanine [RHEA:24104]
Member: S-adenosylmethionine:tRNA ribosyltransferase-isomerase (EC 2.4.99.17). Genes: queA (SAMN05443432_102331, A0A1M7CWZ2)
  7-aminomethyl-7-carbaguanosine(34) in tRNA + S-adenosyl-L-methionine = epoxyqueuosine(34) in tRNA + adenine + L-methionine + 2 H(+) [RHEA:32155]
Member: epoxyqueuosine reductase (EC 1.17.99.6). Genes: queG (SAMN05443432_101704, A0A1M7B6J0)
  epoxyqueuosine(34) in tRNA + AH2 = queuosine(34) in tRNA + A + H2O [RHEA:32159]
